Organism: Aquilegia oxysepala
Source: MapMan bin assignment (PLAZA 5.0)

Genes assigned to this bin (25):
Aqoxy1G00835, Aqoxy1G01019, Aqoxy2G02857, Aqoxy5G00945, Aqoxy5G01753, Aqoxy5G03130, Aqoxy5G03862, Aqoxy6G00954, Aqoxy6G01923, Aqoxy6G02788, Aqoxy7G00784, Aqoxy7G00785, Aqoxy7G00786, Aqoxy7G01638, Aqoxy7G01639, Aqoxy7G01737, Aqoxy7G01753, Aqoxy7G01755, Aqoxy7G01759, Aqoxy7G01760, Aqoxy7G01764, Aqoxy7G01765, Aqoxy7G01766, Aqoxy7G01767, Aqoxy7G01769

MapMan bin: Protein modification > phosphorylation > TKL protein kinase superfamily > protein kinase (WAK/WAKL)
Identifier: 18.4.1.25
Parent bin: Protein modification > phosphorylation > TKL protein kinase superfamily
